Organism: Actinomadura latina. Proteins placed by automatic annotation (unreviewed entries).

Sub-pathway: D-glyceraldehyde 3-phosphate and beta-D-fructose 6-phosphate from D-ribose 5-phosphate and D-xylulose 5-phosphate (non-oxidative stage)
Step 2 of 3: transaldolase (EC 2.2.1.2). Genes: tal (HGB48_09715, A0A846YZP3)
  D-sedoheptulose 7-phosphate + D-glyceraldehyde 3-phosphate = D-erythrose 4-phosphate + beta-D-fructose 6-phosphate [RHEA:17053]

Sub-pathway: D-ribulose 5-phosphate from D-glucose 6-phosphate (oxidative stage)
Step 1 of 3: glucose-6-phosphate dehydrogenase (NADP(+)) (EC 1.1.1.49); glucose-6-phosphate dehydrogenase [NAD(P)(+)] (EC 1.1.1.363). Genes: zwf (HGB48_09700, A0A846YYZ8)
  D-glucose 6-phosphate + NADP(+) = 6-phospho-D-glucono-1,5-lactone + NADPH + H(+) [RHEA:15841]
Step 2 of 3: 6-phosphogluconolactonase (EC 3.1.1.31). Genes: pgl (HGB48_09690, A0A846YT30)
  6-phospho-D-glucono-1,5-lactone + H2O = 6-phospho-D-gluconate + H(+) [RHEA:12556]
Step 3 of 3: phosphogluconate dehydrogenase (NADP(+)-dependent, decarboxylating) (EC 1.1.1.44). Genes: gndA (HGB48_15750, A0A846YW92)
  6-phospho-D-gluconate + NADP(+) = D-ribulose 5-phosphate + CO2 + NADPH [RHEA:10116]

Pathway: pentose phosphate pathway (carbohydrate degradation) in Actinomadura latina.
